Organism: Brassica rapa
Source: MapMan bin assignment (PLAZA 5.0)

Genes assigned to this bin (1):
- BraA05t19805Z

MapMan bin: Cell cycle organisation > DNA replication > preinitiation > origin recognition complex > component ORC2
Identifier: 13.2.1.1.2
Parent bin: Cell cycle organisation > DNA replication > preinitiation > origin recognition complex
